Proteasome - Cellulosimicrobium protaetiae
KEGG pathway cprt03050
Organism: Cellulosimicrobium protaetiae (Prokaryotes > Bacteria > Actinomycetota > Cellulosimicrobium)
Genes are placed on KEGG's reference pathway by orthology. The organism may not use every step.
Class: Genetic Information Processing > Folding, sorting and degradation

Genes
- arc (FIC82_011095): proteasome ATPase [K13527]
- prcA (FIC82_011115): proteasome subunit alpha [K03432; EC 3.4.25.1]
- prcB (FIC82_011110): proteasome subunit beta [K03433; EC 3.4.25.1]
